Pathway: One carbon pool by folate - Candidatus Thiodictyon syntrophicum
KEGG pathway tsy00670
Organism: Candidatus Thiodictyon syntrophicum (Prokaryotes > Bacteria > other Gammaproteobacteria > Thiodictyon)
Derived from the reference map by orthology, which does not show that the pathway is active here.
Only part of this genome's gene assignments is listed here.
Class: Metabolism > Metabolism of cofactors and vitamins

[C1-unit interconversion, prokaryotes (module M00140, partly present)]
(1) Tetrahydrofolate <=> 5,10-Methylenetetrahydrofolate. 5,10-Methylenetetrahydrofolate + Glycine + H2O <=> Tetrahydrofolate + L-Serine (R00945, EC 2.1.2.1). Catalysed by glycine hydroxymethyltransferase: glyA (THSYN_16595).
(2) 5,10-Methylenetetrahydrofolate <=> 5,10-Methenyltetrahydrofolate. 5,10-Methylenetetrahydrofolate + NADP+ <=> 5,10-Methenyltetrahydrofolate + NADPH (R01220, EC 1.5.1.5). Catalysed by methylenetetrahydrofolate dehydrogenase (NADP+) / methenyltetrahydrofolate cyclohydrolase: THSYN_26940.
(3) 5,10-Methenyltetrahydrofolate <=> 10-Formyltetrahydrofolate. 5,10-Methenyltetrahydrofolate + H2O <=> 10-Formyltetrahydrofolate + H+ (R01655, EC 3.5.4.9). Catalysed by methylenetetrahydrofolate dehydrogenase (NADP+) / methenyltetrahydrofolate cyclohydrolase: THSYN_26940.
(4) 10-Formyltetrahydrofolate <=> Tetrahydrofolate. Reaction R00943.

[Methionine degradation (module M00035, partly present)]
(1) L-Methionine => S-Adenosyl-L-methionine. Orthophosphate + Diphosphate + S-Adenosyl-L-methionine <=> ATP + L-Methionine + H2O (R00177, EC 2.5.1.6). Catalysed by S-adenosylmethionine synthetase: THSYN_04805.
(2) S-Adenosyl-L-methionine => S-Adenosyl-L-homocysteine. S-Adenosyl-L-methionine + DNA cytosine <=> S-Adenosyl-L-homocysteine + 5-Methylcytosine in DNA (R04858, EC 2.1.1.37). Catalysed by DNA (cytosine-5)-methyltransferase 1: THSYN_03655, THSYN_24525, THSYN_28650.
(3) S-Adenosyl-L-homocysteine => L-Homocysteine. S-Adenosyl-L-homocysteine + H2O <=> Adenosine + L-Homocysteine (R00192, EC 3.13.2.1). Catalysed by adenosylhomocysteinase: THSYN_04800.
(4) L-Serine + L-Homocysteine => L-Cystathionine. Reaction R01290.

[Further reactions]
* 5-Methyltetrahydrofolate <=> Tetrahydrofolate. 5-Methyltetrahydrofolate + L-Homocysteine <=> Tetrahydrofolate + L-Methionine (R00946, EC 2.1.1.13). Catalysed by 5-methyltetrahydrofolate--homocysteine methyltransferase: THSYN_04930, THSYN_08520.
* Tetrahydrofolate <=> 5,10-Methylenetetrahydrofolate. [Protein]-S8-aminomethyldihydrolipoyllysine + Tetrahydrofolate <=> Dihydrolipoylprotein + 5,10-Methylenetetrahydrofolate + Ammonia (R04125, EC 2.1.2.10). Catalysed by glycine cleavage system T protein (aminomethyltransferase): THSYN_22045.
* 5,10-Methylenetetrahydrofolate <=> Dihydrofolate. dUMP + 5,10-Methylenetetrahydrofolate <=> Dihydrofolate + dTMP (R02101, EC 2.1.1.45). Catalysed by thymidylate synthase: THSYN_27995.
* Dihydrofolate <=> Tetrahydrofolate. Tetrahydrofolate + NAD+ <=> Dihydrofolate + NADH + H+ (R00936, EC 1.5.1.3). Catalysed by dihydrofolate reductase: THSYN_03250.
* Dihydrofolate <=> Tetrahydrofolate. Tetrahydrofolate + NADP+ <=> Dihydrofolate + NADPH + H+ (R00939, EC 1.5.1.3). Catalysed by dihydrofolate reductase: THSYN_03250.
* 5,10-Methylenetetrahydrofolate => 5-Methyltetrahydrofolate. 5-Methyltetrahydrofolate + NAD+ <=> 5,10-Methylenetetrahydrofolate + NADH + H+ (R07168, EC 1.5.1.54). Catalysed by methylenetetrahydrofolate reductase (NADH): THSYN_04795.
* 5,10-Methenyltetrahydrofolate => Folinic acid. Folinic acid <=> 5,10-Methenyltetrahydrofolate + H2O (R02300, EC 2.1.2.10). Catalysed by glycine cleavage system T protein (aminomethyltransferase): THSYN_22045.
* Folinic acid => 5,10-Methenyltetrahydrofolate. ATP + Folinic acid + H+ <=> ADP + Orthophosphate + 5,10-Methenyltetrahydrofolate (R02301, EC 6.3.3.2). Catalysed by 5-formyltetrahydrofolate cyclo-ligase: THSYN_00970.
* 5,10-Methenyltetrahydrofolate => Tetrahydrofolate. 5'-Phosphoribosylglycinamide + 5,10-Methenyltetrahydrofolate + H2O <=> 5'-Phosphoribosyl-N-formylglycinamide + Tetrahydrofolate (R04326, EC 2.1.2.2). Catalysed by phosphoribosylglycinamide formyltransferase 1: THSYN_25795.
* 10-Formyltetrahydrofolate <=> Tetrahydrofolate. 10-Formyltetrahydrofolate + 5'-Phosphoribosylglycinamide <=> Tetrahydrofolate + 5'-Phosphoribosyl-N-formylglycinamide (R04325, EC 2.1.2.2). Catalysed by phosphoribosylglycinamide formyltransferase 1: THSYN_25795.
* 10-Formyltetrahydrofolate <=> Tetrahydrofolate. 10-Formyltetrahydrofolate + 1-(5'-Phosphoribosyl)-5-amino-4-imidazolecarboxamide <=> Tetrahydrofolate + 1-(5'-Phosphoribosyl)-5-formamido-4-imidazolecarboxamide (R04560, EC 2.1.2.3). Catalysed by phosphoribosylaminoimidazolecarboxamide formyltransferase / IMP cyclohydrolase: THSYN_01675.
* Folate => Tetrahydrofolate. Tetrahydrofolate + 2 NAD+ <=> Folate + 2 NADH + 2 H+ (R00937, EC 1.5.1.3). Catalysed by dihydrofolate reductase: THSYN_03250.
* Folate => Tetrahydrofolate. Tetrahydrofolate + 2 NADP+ <=> Folate + 2 NADPH + 2 H+ (R00940, EC 1.5.1.3). Catalysed by dihydrofolate reductase: THSYN_03250.
* Folate <=> Dihydrofolate. Dihydrofolate + NAD+ <=> Folate + NADH + H+ (R02235, EC 1.5.1.3). Catalysed by dihydrofolate reductase: THSYN_03250.
* Folate <=> Dihydrofolate. Dihydrofolate + NADP+ <=> Folate + NADPH + H+ (R02236, EC 1.5.1.3). Catalysed by dihydrofolate reductase: THSYN_03250.

[Other genes on the map]
* THSYN_22055: glycine dehydrogenase (aminomethyl-transferring) [K00282; EC 1.4.4.2]
* THSYN_22065: glycine dehydrogenase (aminomethyl-transferring) [K00283; EC 1.4.4.2]
* THSYN_19235: dihydrolipoyl dehydrogenase [K00382; EC 1.8.1.4]

[Modules complete in this genome]
* Tetrahydrofolate biosynthesis, GTP => THF (M00126)
* Glycine cleavage system (M00621)
